Pathway: Glycolysis / Gluconeogenesis - Camelus dromedarius (Arabian camel)
KEGG pathway cdk00010
Organism: Camelus dromedarius (Arabian camel) (Eukaryotes > Animals > Mammals > Artiodactyla)
Projected from a reference pathway through KEGG orthologs, so not all of it need apply to this organism.
Class: Metabolism > Carbohydrate metabolism

Glycolysis is the process of converting glucose into pyruvate and generating small amounts of ATP (energy) and NADH (reducing power). It is a central pathway that produces important precursor metabolites: six-carbon compounds of glucose-6P and fructose-6P and three-carbon compounds of glycerone-P, glyceraldehyde-3P, glycerate-3P, phosphoenolpyruvate, and pyruvate. Acetyl-CoA, another important precursor metabolite, is produced by oxidative decarboxylation of pyruvate. When the enzyme genes of this pathway are examined in completely sequenced genomes, the reaction steps of three-carbon compounds from glycerone-P to pyruvate form a conserved core module, which is found in almost all organisms and which sometimes contains operon structures in bacterial genomes. Gluconeogenesis is a synthesis pathway of glucose from noncarbohydrate precursors. It is essentially a reversal of glycolysis with minor variations of alternative paths.

Glycolysis (Embden-Meyerhof pathway), glucose => pyruvate (module M00001, complete in this genome)
(1) alpha-D-Glucose => alpha-D-Glucose 6-phosphate. ATP + alpha-D-Glucose <=> ADP + alpha-D-Glucose 6-phosphate (R01786, EC 2.7.1.1, 2.7.1.2). Catalysed by hexokinase: HK2 (105085304), HK3 (105099579), HK1 (105099882), HKDC1 (105099884); glucokinase: GCK (105092330). Alternatively: alpha-D-Glucose + ADP <=> alpha-D-Glucose 6-phosphate + AMP (R09085, EC 2.7.1.147). Catalysed by ADP-dependent glucokinase: ADPGK (105087286).
(2) alpha-D-Glucose 6-phosphate <=> D-Fructose 6-phosphate (R13199, EC 5.3.1.9). Catalysed by glucose-6-phosphate isomerase: GPI (105096722).
(3) D-Fructose 6-phosphate => D-Fructose 1,6-bisphosphate. ATP + D-Fructose 6-phosphate <=> ADP + D-Fructose 1,6-bisphosphate (R00756, EC 2.7.1.11). Catalysed by 6-phosphofructokinase 1: PFKP (105100510), PFKM (105103800), PFKL (105103995).
(4) D-Fructose 1,6-bisphosphate <=> Glycerone phosphate + D-Glyceraldehyde 3-phosphate (R01068, EC 4.1.2.13). Catalysed by fructose-bisphosphate aldolase, class I: ALDOB (105086874), ALDOC (105088182), ALDOA (105102764).
(5) Glycerone phosphate <=> D-Glyceraldehyde 3-phosphate. D-Glyceraldehyde 3-phosphate <=> Glycerone phosphate (R01015, EC 5.3.1.1). Catalysed by triosephosphate isomerase (TIM): TPI1 (105098245).
(6) D-Glyceraldehyde 3-phosphate <=> 3-Phospho-D-glyceroyl phosphate. D-Glyceraldehyde 3-phosphate + Orthophosphate + NAD+ <=> 3-Phospho-D-glyceroyl phosphate + NADH + H+ (R01061, EC 1.2.1.12). Catalysed by glyceraldehyde 3-phosphate dehydrogenase (phosphorylating): 105087019, 105096538, GAPDH (105098219); glyceraldehyde-3-phosphate dehydrogenase (phosphorylating), spermatogenic: GAPDHS (105088042).
(7) 3-Phospho-D-glyceroyl phosphate <=> 3-Phospho-D-glycerate. ATP + 3-Phospho-D-glycerate <=> ADP + 3-Phospho-D-glyceroyl phosphate (R01512, EC 2.7.2.3). Catalysed by phosphoglycerate kinase: PGK1 (105095559), PGK2 (105096574).
(8) 3-Phospho-D-glycerate <=> 2-Phospho-D-glycerate. 2-Phospho-D-glycerate <=> 3-Phospho-D-glycerate (R01518, EC 5.4.2.11). Catalysed by 2,3-bisphosphoglycerate-dependent phosphoglycerate mutase: PGAM1 (105084280), PGAM2 (105103438); bisphosphoglycerate/phosphoglycerate mutase: BPGM (105085404).
(9) 2-Phospho-D-glycerate <=> Phosphoenolpyruvate. 2-Phospho-D-glycerate <=> Phosphoenolpyruvate + H2O (R00658, EC 4.2.1.11). Catalysed by enolase 1/2/3: ENO2 (105098197), ENO3 (105104769), ENO1 (105106991); enolase 4: ENO4 (116155930).
(10) Phosphoenolpyruvate => Pyruvate. ATP + Pyruvate <=> ADP + Phosphoenolpyruvate (R00200, EC 2.7.1.40). Catalysed by pyruvate kinase: PKM (105087293); pyruvate kinase isozymes R/L: PKLR (105088819).

Gluconeogenesis, oxaloacetate => fructose-6P (module M00003, complete in this genome)
(1) Oxaloacetate => Phosphoenolpyruvate. GTP + Oxaloacetate <=> GDP + Phosphoenolpyruvate + CO2 (R00431, EC 4.1.1.32). Catalysed by phosphoenolpyruvate carboxykinase (GTP): PCK1 (105098843), PCK2 (105102409). Alternatively: ITP + Oxaloacetate <=> IDP + Phosphoenolpyruvate + CO2 (R00726, EC 4.1.1.32). Catalysed by phosphoenolpyruvate carboxykinase (GTP): PCK1, PCK2.
(2) Phosphoenolpyruvate <=> 2-Phospho-D-glycerate. Reaction R00658 (ENO2, ENO3, ENO1, ENO4), as in step 9 of module M00001.
(3) 2-Phospho-D-glycerate <=> 3-Phospho-D-glycerate. Reaction R01518 (PGAM1, PGAM2, BPGM), as in step 8 of module M00001.
(4) 3-Phospho-D-glycerate <=> 3-Phospho-D-glyceroyl phosphate. Reaction R01512 (PGK1, PGK2), as in step 7 of module M00001.
(5) 3-Phospho-D-glyceroyl phosphate <=> D-Glyceraldehyde 3-phosphate. Reaction R01061 (105087019, 105096538, GAPDH, GAPDHS), as in step 6 of module M00001.
(6) D-Glyceraldehyde 3-phosphate <=> Glycerone phosphate. Reaction R01015 (TPI1), as in step 5 of module M00001.
(7) Glycerone phosphate + D-Glyceraldehyde 3-phosphate <=> D-Fructose 1,6-bisphosphate. Reaction R01068 (ALDOB, ALDOC, ALDOA), as in step 4 of module M00001.
(8) D-Fructose 1,6-bisphosphate => D-Fructose 6-phosphate. D-Fructose 1,6-bisphosphate + H2O <=> D-Fructose 6-phosphate + Orthophosphate (R00762, EC 3.1.3.11). Catalysed by fructose-1,6-bisphosphatase I: FBP1 (105084693), FBP2 (105084694).

Pyruvate oxidation, pyruvate => acetyl-CoA (module M00307, complete in this genome)
(1) Pyruvate + Thiamin diphosphate => 2-(alpha-Hydroxyethyl)thiamine diphosphate. Pyruvate + Thiamin diphosphate <=> 2-(alpha-Hydroxyethyl)thiamine diphosphate + CO2 (R00014, EC 1.2.4.1). Catalysed by pyruvate dehydrogenase E1 component subunit alpha: PDHA2 (105089532), PDHA1 (105095309); pyruvate dehydrogenase E1 component subunit beta: PDHB (105089807).
(2) 2-(alpha-Hydroxyethyl)thiamine diphosphate + Enzyme N6-(lipoyl)lysine <=> [Dihydrolipoyllysine-residue acetyltransferase] S-acetyldihydrolipoyllysine + Thiamin diphosphate (R03270, EC 1.2.4.1). Catalysed by pyruvate dehydrogenase E1 component subunit alpha: PDHA2, PDHA1; pyruvate dehydrogenase E1 component subunit beta: PDHB.
(3) [Dihydrolipoyllysine-residue acetyltransferase] S-acetyldihydrolipoyllysine <=> Acetyl-CoA + Enzyme N6-(dihydrolipoyl)lysine. Acetyl-CoA + Enzyme N6-(dihydrolipoyl)lysine <=> CoA + [Dihydrolipoyllysine-residue acetyltransferase] S-acetyldihydrolipoyllysine (R02569, EC 2.3.1.12). Catalysed by pyruvate dehydrogenase E2 component (dihydrolipoyllysine-residue acetyltransferase): DLAT (105094083).
* Alternative to steps 1-3: Pyruvate => Acetyl-CoA. Pyruvate + CoA + NAD+ <=> Acetyl-CoA + CO2 + NADH + H+ (R00209, EC 1.2.1.104). Catalysed by pyruvate dehydrogenase E1 component subunit alpha: PDHA2, PDHA1; pyruvate dehydrogenase E1 component subunit beta: PDHB; dihydrolipoyl dehydrogenase: DLD (105093042); pyruvate dehydrogenase E2 component (dihydrolipoyllysine-residue acetyltransferase): DLAT.
(4) Enzyme N6-(dihydrolipoyl)lysine <=> Enzyme N6-(lipoyl)lysine. Enzyme N6-(dihydrolipoyl)lysine + NAD+ <=> Enzyme N6-(lipoyl)lysine + NADH + H+ (R07618, EC 1.8.1.4). Catalysed by dihydrolipoyl dehydrogenase: DLD.

Further reactions
* alpha-D-Glucose <=> beta-D-Glucose (R01602, EC 5.1.3.3). Catalysed by aldose 1-epimerase: GALM (105103647).
* beta-D-Glucose => beta-D-Glucose 6-phosphate. ATP + beta-D-Glucose <=> ADP + beta-D-Glucose 6-phosphate (R01600, EC 2.7.1.1, 2.7.1.2). Catalysed by hexokinase: HK2, HK3, HK1, HKDC1; glucokinase: GCK.
* beta-D-Glucose <=> beta-D-Glucose 6-phosphate. beta-D-Glucose + ADP <=> beta-D-Glucose 6-phosphate + AMP (R09086, EC 2.7.1.147). Catalysed by ADP-dependent glucokinase: ADPGK.
* alpha-D-Glucose 6-phosphate => alpha-D-Glucose. alpha-D-Glucose 6-phosphate + H2O <=> alpha-D-Glucose + Orthophosphate (R01788, EC 3.1.3.9). Catalysed by glucose-6-phosphatase: G6PC1 (105090484), G6PC2 (105091062), G6PC3 (105101050).
* alpha-D-Glucose 6-phosphate <=> beta-D-Glucose 6-phosphate (R02739, EC 5.3.1.9). Catalysed by glucose-6-phosphate isomerase: GPI.
* alpha-D-Glucose 6-phosphate <=> beta-D-Fructose 6-phosphate (R02740, EC 5.3.1.9). Catalysed by glucose-6-phosphate isomerase: GPI.
* 3-Phospho-D-glyceroyl phosphate <=> 2,3-Bisphospho-D-glycerate (R01662, EC 5.4.2.4). Catalysed by bisphosphoglycerate/phosphoglycerate mutase: BPGM.
* 2,3-Bisphospho-D-glycerate <=> 3-Phospho-D-glycerate. 2,3-Bisphospho-D-glycerate + Protein histidine <=> 3-Phospho-D-glycerate + Protein N(tau)-phospho-L-histidine (R01516, EC 5.4.2.11). Catalysed by bisphosphoglycerate/phosphoglycerate mutase: BPGM.
* 2,3-Bisphospho-D-glycerate => 2-Phospho-D-glycerate. 2,3-Bisphospho-D-glycerate + H2O <=> 2-Phospho-D-glycerate + Orthophosphate (R09532, EC 3.1.3.80). Catalysed by multiple inositol-polyphosphate phosphatase / 2,3-bisphosphoglycerate 3-phosphatase: MINPP1 (105088961).
* Acetate => Acetyl-CoA. ATP + Acetate + CoA <=> AMP + Diphosphate + Acetyl-CoA (R00235, EC 6.2.1.1). Catalysed by acetyl-CoA synthetase: ACSS2 (105084954), ACSS1 (105099846).
* Acetaldehyde <=> Acetate. Acetaldehyde + NAD+ + H2O <=> Acetate + NADH + H+ (R00710, EC 1.2.1.3). Catalysed by aldehyde dehydrogenase (NAD+): ALDH3A2 (105085093), ALDH16A1 (105100209), ALDH2 (105102477); aldehyde dehydrogenase family 9 member A1: ALDH9A1 (105092715); aldehyde dehydrogenase family 7 member A1: ALDH7A1 (105089785).
* Acetaldehyde <=> Acetate. Acetaldehyde + NADP+ + H2O <=> Acetate + NADPH + H+ (R00711, EC 1.2.1.5). Catalysed by aldehyde dehydrogenase (NAD(P)+): ALDH3A1 (105085091), ALDH3B1 (105104409), 105104411.
* (S)-Lactate <=> Pyruvate. (S)-Lactate + NAD+ <=> Pyruvate + NADH + H+ (R00703, EC 1.1.1.27). Catalysed by L-lactate dehydrogenase: 105095329, 105095330, LDHB (105096484), LDHAL6B (105100946).
* Ethanol <=> Acetaldehyde. Ethanol + NADP+ <=> Acetaldehyde + NADPH + H+ (R00746, EC 1.1.1.2). Catalysed by alcohol dehydrogenase (NADP+): AKR1A1 (105090867).
* Ethanol <=> Acetaldehyde. Ethanol + NAD+ <=> Acetaldehyde + NADH + H+ (R00754, EC 1.1.1.1). Catalysed by S-(hydroxymethyl)glutathione dehydrogenase / alcohol dehydrogenase: ADH5 (105089539); alcohol dehydrogenase 1/7: 105089543; alcohol dehydrogenase 6: ADH6 (105089541); alcohol dehydrogenase 4: ADH4 (105089540).
* D-Glucose 1-phosphate <=> alpha-D-Glucose 6-phosphate (R00959, EC 5.4.2.2). Catalysed by phosphoglucomutase: PGM1 (105107132); phosphoglucomutase / phosphopentomutase: PGM2 (105106039).

Compounds on the reference map, across all species
Pyruvate; Acetyl-CoA; D-Glucose; Acetate; Oxaloacetate; Thiamin diphosphate; Phosphoenolpyruvate; Acetaldehyde; D-Fructose 6-phosphate; D-Glucose 1-phosphate; Glycerone phosphate; D-Glyceraldehyde 3-phosphate; (S)-Lactate; 3-Phospho-D-glycerate; beta-D-Glucose; 3-Phospho-D-glyceroyl phosphate; alpha-D-Glucose; D-Fructose 1,6-bisphosphate; Ethanol; 2-Phospho-D-glycerate; alpha-D-Glucose 6-phosphate; 2,3-Bisphospho-D-glycerate; beta-D-Glucose 6-phosphate; Salicin; 2-(alpha-Hydroxyethyl)thiamine diphosphate; Arbutin; Arbutin 6-phosphate; Salicin 6-phosphate; Enzyme N6-(lipoyl)lysine; Enzyme N6-(dihydrolipoyl)lysine; [Dihydrolipoyllysine-residue acetyltransferase] S-acetyldihydrolipoyllysine

Modules complete in this genome
* Glycolysis, core module involving three-carbon compounds (M00002)
* Gluconeogenesis, oxaloacetate => fructose-6P (M00003)
* Glycolysis (Embden-Meyerhof pathway), glucose => pyruvate (M00001)
* Pyruvate oxidation, pyruvate => acetyl-CoA (M00307)

Related pathways
* Citrate cycle (TCA cycle); Pentose phosphate pathway; Starch and sucrose metabolism; Pyruvate metabolism; Propanoate metabolism
